Chorismate biosynthesis in Zeaxanthinibacter enoshimensis

Class: Metabolic intermediate biosynthesis. Proteins placed by automatic annotation (unreviewed entries).

Sub-pathway: chorismate from D-erythrose 4-phosphate and phosphoenolpyruvate
Step 3 of 7: 3-dehydroquinate dehydratase (EC 4.2.1.10). Genes: aroQ (CLV82_1679, A0A4R6TNR1)
  3-dehydroquinate = 3-dehydroshikimate + H2O [RHEA:21096]
Step 5 of 7: shikimate kinase (EC 2.7.1.71). Genes: aroK (CLV82_1620, A0A4R6TKF0)
  shikimate + ATP = 3-phosphoshikimate + ADP + H(+) [RHEA:13121]
Step 6 of 7: 3-phosphoshikimate 1-carboxyvinyltransferase (EC 2.5.1.19). Genes: aroA (CLV82_1346, A0A4R6TLT4)
  3-phosphoshikimate + phosphoenolpyruvate = 5-O-(1-carboxyvinyl)-3-phosphoshikimate + phosphate [RHEA:21256]
Step 7 of 7: chorismate synthase (EC 4.2.3.5). Genes: aroC (CLV82_2038, A0A4R6TS92)
  5-O-(1-carboxyvinyl)-3-phosphoshikimate = chorismate + phosphate [RHEA:21020]
